Chromatin organisation > nucleosome remodeling > other chromatin remodeling activities > Rad5/16-like group
Saccharum spontaneum, MapMan bin assignment (PLAZA 5.0)

Identifier: 12.4.8.3
Parent bin: Chromatin organisation > nucleosome remodeling > other chromatin remodeling activities
Child terms with annotated genes: Chromatin organisation > nucleosome remodeling > other chromatin remodeling activities > Rad5/16-like group > chromatin remodeling factor (Rad5) (13); Chromatin organisation > nucleosome remodeling > other chromatin remodeling activities > Rad5/16-like group > chromatin remodeling factor (Rad5-like) (4); Chromatin organisation > nucleosome remodeling > other chromatin remodeling activities > Rad5/16-like group > chromatin remodeling factor (Ris1) (4)

Chromatin organisation > nucleosome remodeling > other chromatin remodeling activities > Rad5/16-like group > chromatin remodeling factor (Rad5) (13):
Sspon.04G0011190-3C, Sspon.04G0011190-1A, Sspon.02G0002350-1A, Sspon.05G0013830-4D, Sspon.05G0003380-2D, Sspon.02G0002350-1P, Sspon.02G0002350-3P, Sspon.05G0013830-1A, Sspon.02G0002350-2B, Sspon.05G0013830-3C, Sspon.04G0011190-4D, Sspon.05G0013830-2B, Sspon.04G0011190-2B

Chromatin organisation > nucleosome remodeling > other chromatin remodeling activities > Rad5/16-like group > chromatin remodeling factor (Rad5-like) (4):
Sspon.02G0036560-1P, Sspon.02G0036560-1B, Sspon.02G0036560-2C, Sspon.02G0036560-3D

Chromatin organisation > nucleosome remodeling > other chromatin remodeling activities > Rad5/16-like group > chromatin remodeling factor (Ris1) (4):
- Sspon.05G0003380-2D
- Sspon.05G0003400-1A
- Sspon.05G0003400-2D
- Sspon.05G0003400-2P
